Organism: Desulfitobacterium metallireducens DSM 15288. Proteins placed by automatic annotation (unreviewed entries).

Sub-pathway: dimethylallyl diphosphate from (2E)-4-hydroxy-3-methylbutenyl diphosphate
Step 1 of 1: 4-hydroxy-3-methylbut-2-enyl diphosphate reductase (EC 1.17.7.4). Genes: ispH (DESME_09795, W0ECP5)
  isopentenyl diphosphate + 2 oxidized [2Fe-2S]-[ferredoxin] + H2O = (2E)-4-hydroxy-3-methylbut-2-enyl diphosphate + 2 reduced [2Fe-2S]-[ferredoxin] + 2 H(+) [RHEA:24488]
  dimethylallyl diphosphate + 2 oxidized [2Fe-2S]-[ferredoxin] + H2O = (2E)-4-hydroxy-3-methylbut-2-enyl diphosphate + 2 reduced [2Fe-2S]-[ferredoxin] + 2 H(+) [RHEA:24825]

Pathway: dimethylallyl diphosphate biosynthesis (isoprenoid biosynthesis) in Desulfitobacterium metallireducens DSM 15288.
